Path2Models BMID000000140302: genome-scale metabolic model of Tremblaya princeps (strain PCIT)
Generated automatically from KEGG and MetaCyc with the SuBliMinaL Toolbox for the Path2Models project (PMID 24180668). The file also holds 243 placeholder transport steps without genes, one for each metabolite, which are not listed.

The model has 163 reactions, 438 metabolites and 80 genes. Metabolites by compartment: intracellular 209, extracellular 196, biomass 33.
The model assigns no subsystems; reactions are grouped by the KEGG pathway of their KEGG reaction, so a group may be only a fragment of its pathway. Arrows are two-way because the pipeline did not curate directions.

Subsystems (reactions, genes):
- Reactions with no subsystem: 43, 19
- Valine, leucine and isoleucine biosynthesis: 18, 12
- Phenylalanine, tyrosine and tryptophan biosynthesis: 17, 17
- Pyruvate metabolism: 15, 5
- Glycolysis / Gluconeogenesis: 13, 1
- Lysine biosynthesis: 11, 7
- Carbon fixation in photosynthetic organisms: 11, 2
- One carbon pool by folate: 11, 3
- Cysteine and methionine metabolism: 10, 6
- Histidine metabolism: 10, 11
- Carbon fixation pathways in prokaryotes: 10, 4
- Glycine, serine and threonine metabolism: 9, 9
- Methane metabolism: 9, 1
- Citrate cycle (TCA cycle): 7, 3
- Purine metabolism: 6, 9
- Glyoxylate and dicarboxylate metabolism: 6, 2
- Alanine, aspartate and glutamate metabolism: 6, 2
- Pentose phosphate pathway: 5, 4
- Pyrimidine metabolism: 5, 7
- Arginine and proline metabolism: 5, 2
- C5-Branched dibasic acid metabolism: 4, 5
- Pantothenate and CoA biosynthesis: 4, 6
- Fructose and mannose metabolism: 3, 0
- Butanoate metabolism: 2, 2
- Valine, leucine and isoleucine degradation: 2, 0
- Glucosinolate biosynthesis: 2, 0
- Taurine and hypotaurine metabolism: 2, 0
- D-Glutamine and D-glutamate metabolism: 2, 0
- Inositol phosphate metabolism: 1, 0
- Cyanoamino acid metabolism: 1, 0
- Nitrogen metabolism: 1, 0
- Phenylalanine metabolism: 1, 0
- Benzoate degradation: 1, 0
- Dioxin degradation: 1, 0
- Xylene degradation: 1, 0
- Benzoxazinoid biosynthesis: 1, 0

Biomass reaction BIOMASS_REACTION: glycine + L-tyrosine zwitterion + L-aspartate(1-) + L-lysinium(1+) + L-threonine zwitterion + L-isoleucine zwitterion + L-leucine zwitterion + L-valine zwitterion + L-argininium(1+) + L-asparagine zwitterion + glutamate(1-) + L-glutamine zwitterion + L-proline + L-histidine zwitterion + L-alanine zwitterion + L-serine + L-cysteine zwitterion + L-methionine zwitterion + L-phenylalanine + L-tryptophan zwitterion + AMP + GMP(3-) + CMP + UMP(2-) + dAMP + dGMP(2-) + dCMP(2-) + dTMP + glycogen + ATP => ADP + phosphate + biomass